Coenzyme metabolism > tetrahydrofolate metabolism > dihydrofolate synthetase
Salvia bowleyana, MapMan bin assignment (PLAZA 5.0)

Identifier: 7.5.4
Parent bin: Coenzyme metabolism > tetrahydrofolate metabolism

Genes assigned to this bin (1):
- SalBow2G0671
